# Cellular respiration > oxidative phosphorylation > alternative NAD(P)H dehydrogenase activities > type-II NAD(P)H dehydrogenase activities > NAD(P)H dehydrogenase (NDB)

Organism: Tarenaya hassleriana
Source: MapMan bin assignment (PLAZA 5.0)

Genes assigned to this bin (3):
- THA.LOC104812710
- THA.LOC104812953
- THA.LOC104814496

Identifier: 2.4.2.1.2
Parent bin: Cellular respiration > oxidative phosphorylation > alternative NAD(P)H dehydrogenase activities > type-II NAD(P)H dehydrogenase activities
